Prephenate biosynthesis in Rhodococcus equi 103S

Class: Metabolic intermediate biosynthesis. Proteins placed by automatic annotation (unreviewed entries).

Sub-pathway: prephenate from chorismate
Step 1 of 1: chorismate mutase (EC 5.4.99.5). Genes: REQ_27600 (A0A3S5Y898)
  chorismate = prephenate [RHEA:13897]
